Organism: Varunaivibrio sulfuroxidans TC8, genome GCF_029318635.1 (Alphaproteobacteria); 22 of 26 orthologous groups of one pathway present.

- AlaS, Alanyl-tRNA synthetase (COG0013; EC 6.1.1.7): P3M64_RS05875 (WP_132938780.1, 889 aa)
  tRNA(Ala) + L-alanine + ATP = L-alanyl-tRNA(Ala) + AMP + diphosphate
- ArgS, Arginyl-tRNA synthetase (COG0018; EC 6.1.1.19): P3M64_RS01380 (WP_132939622.1, 584 aa)
  tRNA(Arg) + L-arginine + ATP = L-arginyl-tRNA(Arg) + AMP + diphosphate
- AspS, Aspartyl-tRNA synthetase (COG0173; EC 6.1.1.12): P3M64_RS00810 (WP_132940061.1, 607 aa)
  tRNA(Asp) + L-aspartate + ATP = L-aspartyl-tRNA(Asp) + AMP + diphosphate
- CysS, Cysteinyl-tRNA synthetase (COG0215; EC 6.1.1.16): P3M64_RS10555 (WP_132939897.1, 462 aa)
  tRNA(Cys) + L-cysteine + ATP = L-cysteinyl-tRNA(Cys) + AMP + diphosphate
- GatA, Asp-tRNAAsn/Glu-tRNAGln amidotransferase A subunit or related amidase (COG0154; EC 6.3.5.7): P3M64_RS00210 (WP_132938949.1, 488 aa), P3M64_RS03970 (WP_132937987.1, 444 aa)
  L-glutamyl-tRNA(Gln) + L-glutamine + ATP + H2O = L-glutaminyl-tRNA(Gln) + L-glutamate + ADP + phosphate + H(+)
- GatB, Asp-tRNAAsn/Glu-tRNAGln amidotransferase B subunit (COG0064): P3M64_RS00215 (WP_132938948.1, 485 aa)
- GatC, Asp-tRNAAsn/Glu-tRNAGln amidotransferase C subunit (COG0721): P3M64_RS00205 (WP_132938950.1, 95 aa)
- GlyS, Glycyl-tRNA synthetase beta subunit (COG0751; EC 6.1.1.14): P3M64_RS13940 (WP_132939065.1, 680 aa)
  tRNA(Gly) + glycine + ATP = glycyl-tRNA(Gly) + AMP + diphosphate
- GlyQ, Glycyl-tRNA synthetase alpha subunit (COG0752; EC 6.1.1.14): P3M64_RS13935 (WP_132939128.1, 299 aa)
  tRNA(Gly) + glycine + ATP = glycyl-tRNA(Gly) + AMP + diphosphate
- HisS, Histidyl-tRNA synthetase (COG0124; EC 6.1.1.21): P3M64_RS08090 (WP_132937812.1, 414 aa)
  tRNA(His) + L-histidine + ATP = L-histidyl-tRNA(His) + AMP + diphosphate + H(+)
- IleS, Isoleucyl-tRNA synthetase (COG0060; EC 6.1.1.5): P3M64_RS10700 (WP_132939922.1, 946 aa)
  tRNA(Ile) + L-isoleucine + ATP = L-isoleucyl-tRNA(Ile) + AMP + diphosphate
- LeuS, Leucyl-tRNA synthetase (COG0495; EC 6.1.1.4): P3M64_RS09375 (WP_132937593.1, 858 aa)
  tRNA(Leu) + L-leucine + ATP = L-leucyl-tRNA(Leu) + AMP + diphosphate
- LysS, Lysyl-tRNA synthetase (class I) (COG1384; EC 6.1.1.6): P3M64_RS10880 (WP_132939952.1, 537 aa)
  tRNA(Lys) + L-lysine + ATP = L-lysyl-tRNA(Lys) + AMP + diphosphate
- MetG, Methionyl-tRNA synthetase (COG0143; EC 6.1.1.10): P3M64_RS02140 (WP_132938308.1, 520 aa)
  tRNA(Met) + L-methionine + ATP = L-methionyl-tRNA(Met) + AMP + diphosphate
- PheS, Phenylalanyl-tRNA synthetase alpha subunit (COG0016; EC 6.1.1.20): P3M64_RS10975 (WP_132940001.1, 357 aa)
  tRNA(Phe) + L-phenylalanine + ATP = L-phenylalanyl-tRNA(Phe) + AMP + diphosphate + H(+)
- PheT, Phenylalanyl-tRNA synthetase beta subunit (COG0072; EC 6.1.1.20): P3M64_RS10980 (WP_132939968.1, 802 aa)
  tRNA(Phe) + L-phenylalanine + ATP = L-phenylalanyl-tRNA(Phe) + AMP + diphosphate + H(+)
- ProS, Prolyl-tRNA synthetase (COG0442; EC 6.1.1.15): P3M64_RS03270 (WP_132938110.1, 436 aa)
  tRNA(Pro) + L-proline + ATP = L-prolyl-tRNA(Pro) + AMP + diphosphate
- SerS, Seryl-tRNA synthetase (COG0172; EC 6.1.1.11): P3M64_RS01425 (WP_132939614.1, 426 aa)
  (1) tRNA(Ser) + L-serine + ATP = L-seryl-tRNA(Ser) + AMP + diphosphate + H(+). (2) tRNA(Sec) + L-serine + ATP = L-seryl-tRNA(Sec) + AMP + diphosphate + H(+)
- TrpS, Tryptophanyl-tRNA synthetase (COG0180; EC 6.1.1.2): P3M64_RS08965 (WP_132937663.1, 332 aa)
  tRNA(Trp) + L-tryptophan + ATP = L-tryptophyl-tRNA(Trp) + AMP + diphosphate + H(+)
- TyrS, Tyrosyl-tRNA synthetase (COG0162; EC 6.1.1.1): P3M64_RS13265 (WP_132939239.1, 421 aa)
  tRNA(Tyr) + L-tyrosine + ATP = L-tyrosyl-tRNA(Tyr) + AMP + diphosphate + H(+)
- ThrS, Threonyl-tRNA synthetase (COG0441; EC 6.1.1.3): P3M64_RS10955 (WP_132939964.1, 643 aa)
  tRNA(Thr) + L-threonine + ATP = L-threonyl-tRNA(Thr) + AMP + diphosphate + H(+)
- ValS, Valyl-tRNA synthetase (COG0525; EC 6.1.1.9): P3M64_RS01320 (WP_132939633.1, 883 aa)
  tRNA(Val) + L-valine + ATP = L-valyl-tRNA(Val) + AMP + diphosphate
Not found in this genome: AsnS (COG0017), GRS1 (COG0423), LysU (COG1190), SepRS (COG2024)

Pathway or system: Aminoacyl-tRNA synthetases.
